# RNA processing > organelle machinery > ribonuclease activities > endoribonuclease (RNase E)

Organism: Zea mays
Source: MapMan bin assignment (PLAZA 5.0)

Genes assigned to this bin (1):
- LOC103643177 (ribonuclease E/G-like protein, chloroplastic)

Identifier: 16.11.1.3
Parent bin: RNA processing > organelle machinery > ribonuclease activities
